Organism: Bacillus cereus ATCC 14579. Proteins placed by automatic annotation (unreviewed entries).

Member: glutamate racemase (EC 5.1.1.3). Genes: murI (BC_4496, Q817P1), murI (BC_0866, Q81HE8)
  L-glutamate = D-glutamate [RHEA:12813]
Member: UDP-N-acetylmuramoyl-tripeptide--D-alanyl-D-alanine ligase (EC 6.3.2.10). Genes: murF (BC_0258, Q81IU0)
  D-alanyl-D-alanine + UDP-N-acetyl-alpha-D-muramoyl-L-alanyl-gamma-D-glutamyl-meso-2,6-diaminopimelate + ATP = UDP-N-acetyl-alpha-D-muramoyl-L-alanyl-gamma-D-glutamyl-meso-2,6-diaminopimeloyl-D-alanyl-D-alanine + ADP + phosphate + H(+) [RHEA:28374]
Other members. Genes: BC_3916 (Q812W3), BC_3915 (Q812W4), BC_3203 (Q813E4), BC_2662 (Q813J4), amj (BC_2173, Q813M8), BC_5389 (Q814N6), BC_5027 (Q815U9), BC_4372 (Q817Z8), BC_4270 (Q818I3), BC_4146 (Q818U5), BC_4075 (Q819B1), BC_3061 (Q81BT5), BC_2620 (Q81CX1), BC_2471 (Q81DA1), BC_2468 (Q81DA4), BC_2448 (Q81DC1), BC_2193 (Q81E03), BC_1469 (Q81FU9), BC_1277 (Q81GD0), BC_0014 (Q81JC7)

Pathway: peptidoglycan biosynthesis (cell wall biogenesis) in Bacillus cereus ATCC 14579.
